L-phenylalanine biosynthesis in Campylobacter showae RM3277

Class: Amino-acid biosynthesis. Proteins placed by automatic annotation (unreviewed entries).

Sub-pathway: phenylpyruvate from prephenate
Step 1 of 1: prephenate dehydratase (EC 4.2.1.51); chorismate mutase (EC 5.4.99.5). Genes: pheA (CAMSH0001_1956, C6RE64)
  prephenate + H(+) = 3-phenylpyruvate + CO2 + H2O [RHEA:21648]
  chorismate = prephenate [RHEA:13897]
